Glutamate metabolism in Balneola vulgaris DSM 17893
Subsystem of EMBL GEMs Balneola vulgaris DSM 17893, a genome-scale metabolic model of Balneola vulgaris DSM 17893. It holds 6 reactions and 7 genes.
The model file names no subsystems; reactions are grouped by the subsystem or pathway that their identifiers have in BiGG, VMH, KEGG or MetaCyc, so a group may be only a fragment of its pathway.

- L-Glutamine + H2O => L-Glutamate + Ammonium in the periplasm. Glutaminase (EC 6.3.5.5), encoded by WP_018126733.1.
- ATP + L-Glutamate + Ammonium => ADP + L-Glutamine + H+ + Phosphate in the cytosol. Glutamine synthetase (EC 6.3.1.2), encoded by WP_018127724.1.
- L-Glutamine + H2O => L-Glutamate + Ammonium in the cytosol. Glutaminase (EC 6.3.5.5), encoded by WP_018126975.1 or WP_018128061.1.
- L-Glutamate + H+ => 4-Aminobutanoate + CO2 in the cytosol. Glutamate Decarboxylase (EC 4.1.1.15), encoded by WP_018126627.1.
- L-Glutamate + H2O + Nicotinamide adenine dinucleotide => 2-Oxoglutarate + H+ + Nicotinamide adenine dinucleotide - reduced + Ammonium in the cytosol. Glutamate dehydrogenase  NAD (EC 1.4.1.4), encoded by WP_018127023.1 or WP_018127532.1.
- L-Glutamate + H2O + Nicotinamide adenine dinucleotide phosphate <=> 2-Oxoglutarate + H+ + Nicotinamide adenine dinucleotide phosphate - reduced + Ammonium in the cytosol. Glutamate dehydrogenase (NADP) (EC 1.4.1.4), encoded by WP_018127532.1.